# Gap junction - Sciurus carolinensis (gray squirrel)
KEGG pathway ncar04540
Organism: Sciurus carolinensis (gray squirrel) (Eukaryotes > Animals > Mammals > Rodents)
The steps and any description are KEGG's general ones. This genome's genes are matched to them by orthology.
Class: Cellular Processes > Cellular community - eukaryotes

Gap junctions contain intercellular channels that allow direct communication between the cytosolic compartments of adjacent cells. Each gap junction channel is formed by docking of two 'hemichannels', each containing six connexins, contributed by each neighboring cell. These channels permit the direct transfer of small molecules including ions, amino acids, nucleotides, second messengers and other metabolites between adjacent cells. Gap junctional communication is essential for many physiological events, including embryonic development, electrical coupling, metabolic transport, apoptosis, and tissue homeostasis. Communication through Gap Junction is sensitive to a variety of stimuli, including changes in the level of intracellular Ca2+, pH, transjunctional applied voltage and phosphorylation/dephosphorylation processes. This figure represents the possible activation routes of different protein kinases involved in Cx43 and Cx36 phosphorylation.

Interactions and regulation (reference wiring, genes placed by orthology):
- Key: -> activation, -| inhibition, => induced expression, =| repressed expression, --- binding, -+- dissociation, ..> indirect effect, -/- lost interaction, ... state change.
- Lpar1 is linked to 1-Acyl-sn-glycerol 3-phosphate (relation type not given)
- Lpar1 -> Gnai2/Gnai3/Gnai1
- Gnai2/Gnai3/Gnai1 -> Hras group (Hras, Kras, Nras, 124991017 [KRAS])
- Hras group -> Raf1
- Raf1 -> Map2k1/Map2k2
- Map2k1/Map2k2 -> Mapk1/Mapk3
- Mapk1/Mapk3 -| Gja1/Gjd2 (phosphorylation)
- Gja1/Gjd2 --- Gja1/Gjd2; Tjp1
- Gja1 --- Gja1
- Egf group (Egf, Pdgfa, Pdgfb, Pdgfc, Pdgfd) -> Egfr/Pdgfra/124986803 [PDGFRB]
- Egfr/Pdgfra/124986803 [PDGFRB] -> Grb2; Src
- Grb2 -> Sos2/Sos1/124974041 [SOS]
- Sos2/Sos1/124974041 [SOS] -> Hras group
- Src -> Map3k2
- Src ..> Gja1/Gjd2
- Map3k2 -> Map2k5
- Map2k5 -> Mapk7
- Mapk7 -| Gja1/Gjd2 (phosphorylation)
- Csnk1d -> Gja1 (phosphorylation)
- Gja1 --- Tuba4a group (Tuba4a, Tubal3, Tuba1a, Tuba8, 124990413 [TUBA], 124990575 [TUBA], 124990878 [TUBA], 124992512 [TUBA], 124978858 [TUBA], 124961678 [TUBA], 124982222 [TUBA]); Tubb group (Tubb, Tubb4a, Tubb1, Tubb4b, Tubb6, Tubb3, 124986665 [TUBB], 124988155 [TUBB], 124989446 [TUBB], 124989671 [TUBB], 124990586 [TUBB])
- Adrb1 is linked to L-Noradrenaline (relation type not given)
- Adrb1 -> Gnas/124978161 [GNAS]
- Gnas/124978161 [GNAS] -> Adcy1 group (Adcy1, Adcy2, Adcy3, Adcy4, Adcy5, Adcy6, Adcy7, Adcy8, Adcy9)
- Adcy1 group is linked to Prkacb/Prkaca via 3',5'-Cyclic AMP
- Prkacb/Prkaca ..> Gja1/Gjd2
- Cdk1 -| Gja1/Gjd2 (phosphorylation)
- Drd1 is linked to Dopamine (relation type not given)
- Drd1 -> Gnas/124978161 [GNAS]
- Drd2 is linked to Dopamine (relation type not given)
- Drd2 -> Gnai2/Gnai3/Gnai1
- Gnai2/Gnai3/Gnai1 -| Adcy1 group
- Htr2a/Htr2b/Htr2c is linked to Serotonin (relation type not given)
- Htr2a/Htr2b/Htr2c -> Gnaq/Gna11
- Gnaq/Gna11 -> Plcb1 group (Plcb1, Plcb3, Plcb2, Plcb4)
- Plcb1 group is linked to Prkca/Prkcb/Prkcg via Diacylglycerol
- Plcb1 group is linked to Itpr1/Itpr2/Itpr3 via D-myo-Inositol 1,4,5-trisphosphate
- Prkca/Prkcb/Prkcg ..> Gja1/Gjd2
- Itpr1/Itpr2/Itpr3 is linked to Prkca/Prkcb/Prkcg via Calcium cation
- Grm1/Grm5 is linked to L-Glutamate (relation type not given)
- Grm1/Grm5 -> Gnaq/Gna11
- Gucy1a1 group (Gucy1a1, Gucy1a2, Gucy1b1, 124985555 [GUCY1B]) is linked to Prkg1 via 3',5'-Cyclic GMP
- Gucy1a1 group is linked to Nitric oxide (relation type not given)
- Prkg1 ..> Gja1/Gjd2

Genes:
- Gja1 (124989760): gap junction alpha-1 protein [K07372]
- Gjd2 (124977535): gap junction delta-2 protein [K07373]
- Lpar1 (124964952): lysophosphatidic acid receptor 1 isoform X1 [K04289]
- Gnai2 (124992673): guanine nucleotide-binding protein G(i) subunit alpha-2 [K04630]
- Gnai3 (124988012): guanine nucleotide-binding protein G(i) subunit alpha-3 [K04630]
- Gnai1 (124991078): guanine nucleotide-binding protein G(i) subunit alpha-1 [K04630]
- Pdgfa (124970285): platelet-derived growth factor subunit A [K04359]
- Pdgfb (124982576): platelet-derived growth factor subunit B [K17386]
- Pdgfc (124994986): platelet derived growth factor C/D [K05450]
- Pdgfd (124960701): platelet derived growth factor C/D [K05450]
- Egf (124994951): epidermal growth factor [K04357]
- Pdgfra (124995024): platelet-derived growth factor receptor alpha [K04363; EC 2.7.10.1]
- 124986803: platelet-derived growth factor receptor beta isoform X1 [K05089; EC 2.7.10.1]
- Egfr (124990601): epidermal growth factor receptor isoform X1 [K04361; EC 2.7.10.1]
- Grb2 (124980188): growth factor receptor-bound protein 2 [K04364]
- Sos2 (124977045): son of sevenless [K03099]
- Sos1 (124963384): son of sevenless [K03099]
- 124974041: son of sevenless [K03099]
- Hras (124958599): GTPase HRas isoform X1 [K02833]
- 124991017: GTPase KRas-like [K07827]
- Kras (124982118): GTPase KRas isoform X1 [K07827]
- Nras (124962389): GTPase NRas [K07828]
- Raf1 (124971006): RAF proto-oncogene serine/threonine-protein kinase isoform X1 [K04366; EC 2.7.11.1]
- Map2k1 (124977990): dual specificity mitogen-activated protein kinase kinase 1 [K04368; EC 2.7.12.2]
- Map2k2 (124969568): dual specificity mitogen-activated protein kinase kinase 2 [K04369; EC 2.7.12.2]
- Mapk1 (124990635): LOW QUALITY PROTEIN: mitogen-activated protein kinase 1-like [K04371; EC 2.7.11.24]
- Mapk3 (124970294): mitogen-activated protein kinase 3 [K04371; EC 2.7.11.24]
- Src (124977049): proto-oncogene tyrosine-protein kinase Src isoform X1 [K05704; EC 2.7.10.2]
- Map3k2 (124979813): LOW QUALITY PROTEIN: mitogen-activated protein kinase kinase kinase 2-like [K04420; EC 2.7.11.25]
- Map2k5 (124973399): dual specificity mitogen-activated protein kinase kinase 5 isoform X1 [K04463; EC 2.7.12.2]
- Mapk7 (124980909): mitogen-activated protein kinase 7 [K04464; EC 2.7.11.24]
- 124990413: tubulin alpha-3 chain-like isoform X1 [K07374]
- 124990575: tubulin alpha-3 chain [K07374]
- 124990878: tubulin alpha-3 chain [K07374]
- 124992512: tubulin alpha-1A chain-like [K07374]
- 124978858: tubulin alpha-1D chain [K07374]
- Tuba4a (124978859): tubulin alpha-4A chain [K07374]
- 124961678: tubulin alpha-8 chain isoform X1 [K07374]
- Tubal3 (124961964): tubulin alpha chain-like 3 [K07374]
- 124982222: tubulin alpha-1B chain isoform X1 [K07374]
- Tuba1a (124982223): tubulin alpha-1A chain [K07374]
- Tuba8 (124982391): tubulin alpha-8 chain [K07374]
- 124986665: tubulin beta chain-like [K07375]
- Tubb (124988071): tubulin beta chain [K07375]
- 124988155: tubulin beta-2A chain [K07375]
- 124989446: tubulin beta-2A chain-like [K07375]
- 124989671: tubulin beta-2B chain [K07375]
- 124990586: tubulin beta chain-like [K07375]
- Tubb4a (124968782): tubulin beta-4A chain [K07375]
- Tubb1 (124978255): tubulin beta-1 chain [K07375]
- Tubb4b (124964452): tubulin beta-4B chain [K07375]
- Tubb6 (124965280): tubulin beta-5 chain [K07375]
- Tubb3 (124966012): tubulin beta-3 chain [K07375]
- Csnk1d (124980668): casein kinase I isoform X1 [K08959; EC 2.7.11.1]
- Cdk1 (124984914): LOW QUALITY PROTEIN: cyclin-dependent kinase 1-like [K02087; EC 2.7.11.22, 2.7.11.23]
- Tjp1 (124975977): tight junction protein 1 [K05701]
- Adrb1 (124985454): adrenergic receptor beta-1 [K04141]
- Drd1 (124987160): dopamine receptor D1 [K04144]
- 124978161: neuroendocrine secretory protein 55 [K04632]
- Gnas (124975134): guanine nucleotide-binding protein G(s) subunit alpha isoforms XLas isoform X1 [K04632]
- Drd2 (124959858): dopamine receptor D2 [K04145]
- Adcy1 (124990345): adenylate cyclase type 1 [K08041; EC 4.6.1.1]
- Adcy2 (124987010): adenylate cyclase type 2 [K08042; EC 4.6.1.1]
- Adcy3 (124962927): adenylate cyclase type 3 isoform X1 [K08043; EC 4.6.1.1]
- Adcy4 (124978229): LOW QUALITY PROTEIN: adenylate cyclase type 4-like [K08044; EC 4.6.1.1]
- Adcy5 (124992559): adenylate cyclase type 5 isoform X1 [K08045; EC 4.6.1.1]
- Adcy6 (124983776): adenylate cyclase type 6 [K08046; EC 4.6.1.1]
- Adcy7 (124966834): adenylate cyclase type 7 isoform X1 [K08047; EC 4.6.1.1]
- Adcy8 (124965096): adenylate cyclase type 8 isoform X1 [K08048; EC 4.6.1.1]
- Adcy9 (124970113): LOW QUALITY PROTEIN: adenylate cyclase type 9-like [K08049; EC 4.6.1.1]
- Prkacb (124985819): cAMP-dependent protein kinase catalytic subunit beta isoform X1 [K04345; EC 2.7.11.11]
- Prkaca (124969119): cAMP-dependent protein kinase catalytic subunit alpha isoform X1 [K04345; EC 2.7.11.11]
- Htr2a (124984942): 5-hydroxytryptamine receptor 2 [K04157]
- Htr2b (124979674): 5-hydroxytryptamine receptor 2 [K04157]
- Htr2c (124972402): 5-hydroxytryptamine receptor 2 [K04157]
- Grm1 (124989681): metabotropic glutamate receptor 1 isoform X1 [K04603]
- Grm5 (124958602): metabotropic glutamate receptor 5 [K04604]
- Gna11 (124968563): guanine nucleotide-binding protein subunit alpha-11 [K04635]
- Gnaq (124964255): guanine nucleotide-binding protein G(q) subunit alpha [K04634]
- Plcb1 (124976705): 1-phosphatidylinositol 4,5-bisphosphate phosphodiesterase beta-1 isoform X1 [K05858; EC 3.1.4.11]
- Plcb3 (124959812): 1-phosphatidylinositol 4,5-bisphosphate phosphodiesterase beta-3 isoform X1 [K05858; EC 3.1.4.11]
- Plcb2 (124977474): 1-phosphatidylinositol 4,5-bisphosphate phosphodiesterase beta-2 isoform X1 [K05858; EC 3.1.4.11]
- Plcb4 (124972679): 1-phosphatidylinositol 4,5-bisphosphate phosphodiesterase beta-4 isoform X1 [K05858; EC 3.1.4.11]
- Itpr1 (124970932): inositol 1,4,5-trisphosphate receptor type 1 isoform X1 [K04958]
- Itpr2 (124983533): inositol 1,4,5-triphosphate receptor type 2 [K04959]
- Itpr3 (124988553): inositol 1,4,5-trisphosphate receptor type 3 [K04960]
- Prkca (124979014): protein kinase C alpha type isoform X1 [K02677; EC 2.7.11.13]
- Prkcb (124970211): LOW QUALITY PROTEIN: protein kinase C beta type-like [K19662; EC 2.7.11.13]
- Prkcg (124967611): protein kinase C gamma type [K19663; EC 2.7.11.13]
- Gucy1a1 (124994911): guanylate cyclase soluble subunit alpha-1 [K12318; EC 4.6.1.2]
- Gucy1a2 (124959976): guanylate cyclase soluble subunit alpha-2 isoform X1 [K12318; EC 4.6.1.2]
- 124985555: guanylate cyclase soluble subunit beta-2-like [K12319; EC 4.6.1.2]
- Gucy1b1 (124995059): guanylate cyclase soluble subunit beta-1 isoform X1 [K12319; EC 4.6.1.2]
- Prkg1 (124984630): cGMP-dependent protein kinase 1 isoform X1 [K07376; EC 2.7.11.12]

Compounds on the reference map, across all species:
L-Glutamate; Calcium cation; Diacylglycerol; Nitric oxide; L-Noradrenaline; 3',5'-Cyclic AMP; 1-Acyl-sn-glycerol 3-phosphate; Serotonin; 3',5'-Cyclic GMP; D-myo-Inositol 1,4,5-trisphosphate; Dopamine

Related pathways:
- MAPK signaling pathway; Calcium signaling pathway; Cytokine-cytokine receptor interaction; Phosphatidylinositol signaling system; Neuroactive ligand-receptor interaction
